Lipid A biosynthesis in Muribaculum intestinale YL27

Genome GCF_001688845.2 (Bacteroidota); 9 of 9 orthologous groups present.

- LpxA, Acyl-[acyl carrier protein]--UDP-N-acetylglucosamine O-acyltransferase (COG1043; EC 2.3.1.129): A4V02_RS08560 (WP_068961059.1, 258 aa), A4V02_RS09875 (WP_068961267.1, 261 aa)
  a (3R)-hydroxyacyl-[ACP] + UDP-N-acetyl-alpha-D-glucosamine = a UDP-3-O-[(3R)-3-hydroxyacyl]-N-acetyl-alpha-D-glucosamine + holo-[ACP]
- LpxC, UDP-3-O-acyl-N-acetylglucosamine deacetylase (COG0774; EC 3.5.1.108): A4V02_RS08565 (WP_068961060.1, 460 aa)
  a UDP-3-O-[(3R)-3-hydroxyacyl]-N-acetyl-alpha-D-glucosamine + H2O = a UDP-3-O-[(3R)-3-hydroxyacyl]-alpha-D-glucosamine + acetate
- LpxD, UDP-3-O-[3-hydroxymyristoyl] glucosamine N-acyltransferase (COG1044; EC 2.3.1.191): A4V02_RS08570 (WP_317044357.1, 345 aa)
  a UDP-3-O-[(3R)-3-hydroxyacyl]-alpha-D-glucosamine + a (3R)-hydroxyacyl-[ACP] = a UDP-2-N,3-O-bis[(3R)-3-hydroxyacyl]-alpha-D-glucosamine + holo-[ACP] + H(+)
- LpxB, Lipid A disaccharide synthetase (COG0763; EC 2.4.1.182): A4V02_RS10705 (WP_068961393.1, 379 aa)
  a lipid X + a UDP-2-N,3-O-bis[(3R)-3-hydroxyacyl]-alpha-D-glucosamine = a lipid A disaccharide + UDP + H(+)
- LpxK, Tetraacyldisaccharide-1-P 4'-kinase (Lipid A 4'-kinase) (COG1663; EC 2.7.1.130): A4V02_RS09400 (WP_068961195.1, 374 aa)
  a lipid A disaccharide + ATP = a lipid IVA + ADP + H(+)
- KdsA, 3-deoxy-D-manno-octulosonic acid (KDO) 8-phosphate synthase (COG2877; EC 2.5.1.55): A4V02_RS08305 (WP_068961015.1, 271 aa)
  D-arabinose 5-phosphate + phosphoenolpyruvate + H2O = 3-deoxy-alpha-D-manno-2-octulosonate-8-phosphate + phosphate
- KdsB, CMP-2-keto-3-deoxyoctulosonic acid synthetase (COG1212; EC 2.7.7.38): A4V02_RS04135 (WP_068960335.1, 252 aa)
  3-deoxy-alpha-D-manno-oct-2-ulosonate + CTP = CMP-3-deoxy-beta-D-manno-octulosonate + diphosphate
- KdtA, 3-deoxy-D-manno-octulosonic-acid transferase (COG1519; EC 2.4.99.12;EC 2.4.99.13): A4V02_RS12785 (WP_068961764.1, 416 aa)
  a lipid IVA + CMP-3-deoxy-beta-D-manno-octulosonate = an alpha-Kdo-(2->6)-lipid IVA + CMP + H(+); an alpha-Kdo-(2->6)-lipid IVA + CMP-3-deoxy-beta-D-manno-octulosonate = an alpha-Kdo-(2->4)-alpha-Kdo-(2->6)-lipid IVA + CMP + H(+)
- LpxP, Palmitoleoyl-ACP: Kdo2-lipid-IV acyltransferase (COG1560; EC 2.3.1.242): A4V02_RS06845 (WP_068960778.1, 313 aa)
  (9Z)-hexadecenoyl-[ACP] + alpha-Kdo-(2->4)-alpha-Kdo-(2->6)-lipid IVA (E. coli) = (9Z)-hexadecenoyl-(Kdo)2-lipid IVA (E. coli) + holo-[ACP]
